Organism: Clostridium isatidis. Proteins placed by automatic annotation (unreviewed entries).

Sub-pathway: sn-glycerol 3-phosphate from glycerol
Step 1 of 1: glycerol kinase (EC 2.7.1.30). Genes: glpK (BEN51_02045, A0A343J9V2)
  glycerol + ATP = sn-glycerol 3-phosphate + ADP + H(+) [RHEA:21644]

Pathway: glycerol degradation via glycerol kinase pathway (polyol metabolism) in Clostridium isatidis.
